Cell cycle organisation > cell cycle control > cyclin-dependent regulation > cyclin-dependent protein kinase complex > catalytic component CDKF
Oropetium thomaeum, MapMan bin assignment (PLAZA 5.0)

Identifier: 13.1.1.2.6
Parent bin: Cell cycle organisation > cell cycle control > cyclin-dependent regulation > cyclin-dependent protein kinase complex

Genes assigned to this bin (1):
- Ot_Chr2_g06756
